# Cell division > meiotic recombination > DNA strand exchange > recombinase (DMC1)

Organism: Chenopodium quinoa
Source: MapMan bin assignment (MapMan store resource 546)

Genes assigned to this bin (2):
- aur62013971-ra
- aur62005320-ra

Identifier: 13.3.4.1
Parent bin: Cell division > meiotic recombination > DNA strand exchange
